KBase model GCF_001021085.1: genome-scale metabolic model of Candidatus Liberibacter africanus PTSAPSY

The model has 696 reactions, 701 metabolites and 352 genes. Metabolites by compartment: cytosol 671, extracellular space 30.
The model file names no subsystems; reactions are grouped by the subsystem or pathway that their identifiers have in BiGG, VMH, KEGG or MetaCyc, so a group may be only a fragment of its pathway.

Subsystems (reactions, genes):
- Reactions with no subsystem: 174, 127
- Glycerophospholipid metabolism: 45, 8
- Exchange and demand reactions: 31, 0
- Fatty acid biosynthesis: 30, 9
- Pyrimidine metabolism: 26, 21
- Purine metabolism: 25, 22
- Porphyrin and chlorophyll metabolism: 19, 6
- Lipopolysaccharide biosynthesis: 18, 8
- Transport: 15, 12
- Ubiquinone and other terpenoid-quinone biosynthesis: 13, 4
- Glycolysis / Gluconeogenesis: 12, 12
- Glycine, serine and threonine metabolism: 12, 8
- Folate biosynthesis: 11, 6
- Citrate cycle (TCA cycle): 11, 9
- Pantothenate and CoA biosynthesis: 11, 5
- Phenylalanine, tyrosine and tryptophan biosynthesis: 11, 1
- Transport, Inner Membrane: 10, 10
- Lipopolysaccharide Biosynthesis / Recycling: 10, 0
- Arginine and proline metabolism: 9, 4
- Riboflavin metabolism: 9, 5
- Alanine, aspartate and glutamate metabolism: 9, 8
- Terpenoid backbone biosynthesis: 9, 6
- Lysine biosynthesis: 8, 5
- Nicotinate and nicotinamide metabolism: 8, 4
- Peptidoglycan biosynthesis: 7, 4
- Vitamin B6 metabolism: 7, 5
- Amino sugar and nucleotide sugar metabolism: 7, 6
- Pentose phosphate pathway: 7, 7
- Streptomycin biosynthesis: 6, 6
- One carbon pool by folate: 6, 3
- Cysteine and methionine metabolism: 5, 1
- Thiamine metabolism: 5, 1
- Glutathione metabolism: 4, 5
- Inorganic Ion Transport and Metabolism: 4, 7
- Valine, leucine and isoleucine degradation: 4, 0
- Histidine metabolism: 4, 0
- Carotenoid biosynthesis: 3, 1
- D-Glutamine and D-glutamate metabolism: 3, 3
- Naphthalene degradation: 3, 1
- D-Alanine metabolism: 3, 1
- Glyoxylate and dicarboxylate metabolism: 3, 1
- Cofactor and Prosthetic Group Biosynthesis: 3, 1
- Tryptophan metabolism: 3, 0
- Valine, leucine and isoleucine biosynthesis: 3, 0
- Oxidative Phosphorylation: 2, 8
- Transport, Vacuolar: 2, 1
- Inositol phosphate metabolism: 2, 1
- Carbon fixation in photosynthetic organisms: 2, 2
- superpathway of chorismate metabolism: 2, 2
- Lysine degradation: 2, 1
- Citric Acid Cycle: 2, 4
- Pyruvate metabolism: 2, 2
- Phenylalanine metabolism: 2, 0
- Aminobenzoate degradation: 2, 0
- Lipid A-core biosynthesis (E. coli K-12): 2, 0
- Valine, leucine, and isoleucine metabolism: 2, 0
- Caffeine metabolism: 2, 0
- beta-Alanine metabolism: 2, 0
- Benzoate degradation: 2, 0
- Fatty Acid Degradation: 2, 0
- superpathway of (Kdo)2-lipid A biosynthesis: 1, 1
- (aminomethyl)phosphonate degradation: 1, 1
- Polycyclic aromatic hydrocarbon degradation: 1, 1
- Purine and Pyrimidine Biosynthesis: 1, 1
- superpathway of phospholipid biosynthesis I (bacteria): 1, 2
- Peptidoglycan Metabolism: 1, 1
- Synthesis and degradation of ketone bodies: 1, 1
- Pentose and glucuronate interconversions: 1, 1
- superoxide radicals degradation: 1, 1
- Methane metabolism: 1, 1
- Nitrogen metabolism: 1, 1
- Galactose metabolism: 1, 1
- Dioxin degradation: 1, 1
- Oxidoreduction of electron transfer metabolites: 1, 13
- rubber biosynthesis: 1, 1
- heterolactic fermentation: 1, 1
- ATP biosynthesis: 1, 5
- aerobic respiration I (cytochrome c): 1, 4
- Carbon fixation pathways in prokaryotes: 1, 4
- superpathway of cytosolic glycolysis (plants), pyruvate dehydrogenase and TCA cycle: 1, 3
- Nucleotide Metabolism: 1, 1
- superpathway of histidine, purine, and pyrimidine biosynthesis: 1, 1
- pentose phosphate pathway (oxidative branch) I: 1, 1
- superpathway of branched chain amino acid biosynthesis: 1, 0
- long-chain fatty acid activation: 1, 0
- Channel-type facilitator: 1, 0
- L-isoleucine degradation I: 1, 0
- Lipids: 1, 0
- Chloroalkane and chloroalkene degradation: 1, 0
- L-lysine biosynthesis I: 1, 0
- Fatty acid synthesis: 1, 0
- Transport, extracellular: 1, 0
- Tyrosine metabolism: 1, 0
- Glycerolipid metabolism: 1, 0
- Teichoic acid biosynthesis: 1, 0
- sedoheptulose bisphosphate bypass: 1, 0
- Biosynthesis of vancomycin group antibiotics: 1, 0
- Threonine and Lysine Metabolism: 1, 0

Biomass reaction GramNegativeBiomass auto biomass: 35.5403 H2O + 40.1102 ATP + 0.00309647 NAD + 0.00309647 NADP + 0.00309647 CoA + 0.00309647 FAD + 0.00309647 Pyridoxal phosphate + 0.00309647 S-Adenosyl-L-methionine + 0.219088 L-Glutamate + 0.00309647 Heme + 0.00309647 Mn2+ + 0.50987 Glycine + 0.00309647 Zn2+ + 0.427934 L-Alanine + 0.135407 GTP + 0.285438 L-Lysine + 0.200831 L-Aspartate + 0.00309647 GSH + 0.00309647 Sulfate + 0.246697 L-Arginine + 0.0841036 CTP + 0.219088 L-Glutamine + 0.179456 L-Serine + 0.00309647 TPP + 0.00309647 Cu2+ + 0.127801 L-Methionine + 0.0908319 UTP + 0.00309647 Ca2+ + 0.0472019 L-Tryptophan + 0.154519 L-Phenylalanine + 0.120677 L-Tyrosine + 0.0761465 L-Cysteine + 0.00309647 Tetrahydrofolate + 0.00309647 Cl- + 0.375389 L-Leucine + 0.0209904 dATP + 0.00309647 Putrescine + 0.0792636 L-Histidine + 0.184355 L-Proline + 0.200831 L-Asparagine + 0.00309647 Co2+ + 0.352233 L-Valine + 0.211073 L-Threonine + 0.00309647 Calomide + 0.00309647 10-Formyltetrahydrofolate + 0.00309647 K+ + 0.00309647 Riboflavin + 0.011056 dGTP + 0.00309647 Mg + 0.00309647 Spermidine + 0.241799 L-Isoleucine + 0.00309647 5-Methyltetrahydrofolate + 0.011056 dCTP + 0.0209904 TTP + 0.00309647 Siroheme + 0.0250106 Bactoprenyl diphosphate + 0.00309647 Fe2+ + 0.00309647 fe3 + 0.00309647 ACP + 0.00309647 2-Demethylmenaquinone 8 + 0.0250106 core oligosaccharide lipid A + 0.00309647 Menaquinone 8 + 0.010648 phosphatidylethanolamine dioctadecanoyl + 0.010648 Phosphatidylglycerol dioctadecanoyl + 0.00309647 Ubiquinone-8 + 0.0250106 Peptidoglycan polymer (n subunits) + 0.010648 Diisoheptadecanoylphosphatidylethanolamine + 0.010648 Dianteisoheptadecanoylphosphatidylethanolamine + 0.010648 Diisoheptadecanoylphosphatidylglycerol + 0.010648 Dianteisoheptadecanoylphosphatidylglycerol + 0.010648 Stearoylcardiolipin (B. subtilis) + 0.010648 Isoheptadecanoylcardiolipin (B. subtilis) + 0.010648 Anteisoheptadecanoylcardiolipin (B. subtilis) + Protein biosynthesis + DNA replication + RNA transcription => 40 ADP + 39.9969 Phosphate + 0.484611 PPi + 40 H+ + 0.00309647 Dimethylbenzimidazole + 0.00309647 Cobinamide + Biomass + 0.00309647 apo-ACP + 0.0250106 Peptidoglycan polymer (n-1 subunits)